MapMan bin: Phytohormone action > salicylic acid > conjugation and degradation > UDP-dependent glycosyl transferase
Species: Glycine max
Database: MapMan bin assignment (PLAZA 5.0)
Identifier: 11.8.3.3
Parent bin: Phytohormone action > salicylic acid > conjugation and degradation

Genes assigned to this bin (1):
- LOC100781244 (flavonol 7-O-beta-glucosyltransferase UGT74F1)
